[NiFe] hydrogenase maturation in Jejuibacter calystegiae

Class: Protein modification. Proteins placed by automatic annotation (unreviewed entries).

Member. Genes: hypF (FEM41_12410, A0A4P8YL14)
  C-terminal L-cysteinyl-[HypE protein] + carbamoyl phosphate + ATP + H2O = C-terminal S-carboxamide-L-cysteinyl-[HypE protein] + AMP + phosphate + diphosphate + H(+) [RHEA:55636]
Other members. Genes: FEM41_12490 (A0A4P8YI70)
